# Photosynthesis > calvin cycle > ribose 5-phosphate isomerase

Organism: Solanum tuberosum
Source: MapMan bin assignment (PLAZA 5.0)

Genes assigned to this bin (1):
- LOC102588569 (probable ribose-5-phosphate isomerase 3, chloroplastic)

Identifier: 1.2.9
Parent bin: Photosynthesis > calvin cycle
